MapMan bin: Vesicle trafficking > exocytic trafficking > Exocyst complex > component SEC10
Species: Digitaria exilis
Database: MapMan bin assignment (PLAZA 5.0)
Identifier: 22.5.1.6
Parent bin: Vesicle trafficking > exocytic trafficking > Exocyst complex

Genes assigned to this bin (2):
- Dexi3B01G0006430
- Dexi3A01G0006480
